A KEGG organism pathway
Organism: Abrus precatorius (Indian licorice) (Eukaryotes > Plants > Eudicots > Pea family)
Genes are placed on KEGG's reference pathway by orthology. The organism may not use every step.

Reaction sequence 1:
Step 1: Palmitoyl-CoA => 3-Dehydrosphinganine. Palmitoyl-CoA + L-Serine <=> 3-Dehydrosphinganine + CoA + CO2 (R01281, EC 2.3.1.50). Catalysed by serine palmitoyltransferase: 113846520, 113861454, 113867588.
Step 2: 3-Dehydrosphinganine => Sphinganine. Sphinganine + NADP+ <=> 3-Dehydrosphinganine + NADPH + H+ (R02978, EC 1.1.1.102). Catalysed by 3-dehydrosphinganine reductase: 113871112.
Step 3: Sphinganine => Dihydroceramide. Acyl-CoA + Sphinganine <=> CoA + Dihydroceramide (R06517, EC 2.3.1.291, 2.3.1.297). Catalysed by very-long-chain ceramide synthase: 113858118; ceramide synthase: 113858556.
Step 4: Dihydroceramide => N-Acylsphingosine. Dihydroceramide + 2 Ferrocytochrome b5 + Oxygen + 2 H+ <=> N-Acylsphingosine + 2 Ferricytochrome b5 + 2 H2O (R06519, EC 1.14.19.17). Catalysed by sphingolipid 4-desaturase/C4-monooxygenase: 113852898.
Step 5: N-Acylsphingosine => Sphingosine. N-Acylsphingosine + H2O <=> Fatty acid + Sphingosine (R01494, EC 3.5.1.23). Catalysed by neutral ceramidase: 113845924, 113849095.

Reaction sequence 2:
Step 1: Sphingosine => Sphingosine 1-phosphate. Sphingosine + ATP <=> Sphingosine 1-phosphate + ADP (R01926, EC 2.7.1.91). Catalysed by sphingosine kinase: 113847287, 113858297.
Step 2: Sphingosine 1-phosphate => Ethanolamine phosphate. Sphingosine 1-phosphate <=> Ethanolamine phosphate + Hexadecenal (R06516, EC 4.1.2.27). Catalysed by sphinganine-1-phosphate aldolase: 113861922.

Further reactions:
Dihydroceramide => Sphinganine. Dihydroceramide + H2O <=> Fatty acid + Sphinganine (R06518, EC 3.5.1.23). Catalysed by dihydroceramidase: 113847212, 113871694; neutral ceramidase: 113845924, 113849095.
Sphinganine => Sphinganine 1-phosphate. ATP + Sphinganine <=> ADP + Sphinganine 1-phosphate (R02976, EC 2.7.1.91). Catalysed by sphingosine kinase: 113847287, 113858297.
Sphinganine 1-phosphate => Ethanolamine phosphate. Sphinganine 1-phosphate <=> Ethanolamine phosphate + Hexadecanal (R02464, EC 4.1.2.27). Catalysed by sphinganine-1-phosphate aldolase: 113861922.
Sphinganine => Phytosphingosine. Sphinganine + 2 Ferrocytochrome b5 + Oxygen + 2 H+ <=> Phytosphingosine + 2 Ferricytochrome b5 + H2O (R06525, EC 1.14.18.5). Catalysed by sphinganine C4-monooxygenase: 113868942, 113872748.
Phytoceramide => Phytosphingosine. Phytoceramide + H2O <=> Fatty acid + Phytosphingosine (R06528, EC 3.5.1.23). Catalysed by neutral ceramidase: 113845924, 113849095.
Dihydroceramide => Phytoceramide. Dihydroceramide + 2 Ferrocytochrome b5 + Oxygen + 2 H+ <=> Phytoceramide + 2 Ferricytochrome b5 + H2O (R06526, EC 1.14.18.5). Catalysed by sphinganine C4-monooxygenase: 113868942, 113872748.
N-Acylsphingosine => Ceramide 1-phosphate. ATP + N-Acylsphingosine <=> ADP + Ceramide 1-phosphate (R01495, EC 2.7.1.138). Catalysed by ceramide kinase: 113846911.
Digalactosylceramide => Galactosylceramide. Digalactosylceramide + H2O <=> Galactosylceramide + D-Galactose (R04019, EC 3.2.1.22). Catalysed by alpha-galactosidase: 113850836, 113862632, 113867112, 113869557.
Sphingosine => N-Acylsphingosine. Acyl-CoA + Sphingosine <=> CoA + N-Acylsphingosine (R01496, EC 2.3.1.291, 2.3.1.297). Catalysed by very-long-chain ceramide synthase: 113858118; ceramide synthase: 113858556.
Glucosylceramide => N-Acylsphingosine. Glucosylceramide + H2O <=> D-Glucose + N-Acylsphingosine (R01498, EC 3.2.1.45). Catalysed by non-lysosomal glucosylceramidase: 113846602, 113872137.
Lactosylceramide => Glucosylceramide. Lactosylceramide + H2O <=> Glucosylceramide + D-Galactose (R03355, EC 3.2.1.23). Catalysed by beta-galactosidase: 113866018; beta-galactosidase: 113854216.
Gangliotriaosylceramide-II3 sulfate => Lactosylceramide sulfate. Gangliotriaosylceramide-II3 sulfate + H2O <=> Lactosylceramide sulfate + N-Acetyl-D-galactosamine (R12963, EC 3.2.1.52). Catalysed by hexosaminidase: 113854558, 113856167, 113861412, 113872928.
Globoside => alpha-D-Galactosyl-(1->4)-beta-D-galactosyl-(1->4)-beta-D-glucosyl-(1<->1)-ceramide. alpha-D-Galactosyl-(1->4)-beta-D-galactosyl-(1->4)-beta-D-glucosyl-(1<->1)-ceramide + N-Acetyl-D-galactosamine <=> Globoside + H2O (R04184, EC 3.2.1.52). Catalysed by hexosaminidase: 113854558, 113856167, 113861412, 113872928.
alpha-D-Galactosyl-(1->4)-beta-D-galactosyl-(1->4)-beta-D-glucosyl-(1<->1)-ceramide => Lactosylceramide. alpha-D-Galactosyl-(1->4)-beta-D-galactosyl-(1->4)-beta-D-glucosyl-(1<->1)-ceramide + H2O <=> D-Galactose + Lactosylceramide (R03618, EC 3.2.1.22). Catalysed by alpha-galactosidase: 113850836, 113862632, 113867112, 113869557.
D-Galactosyl-N-acetyl-D-galactosaminyl-(N-acetylneuraminyl)-D-galactosyl-D-glucosylceramide => N-Acetyl-D-galactosaminyl-(N-acetylneuraminyl)-D-galactosyl-D-glucosylceramide. D-Galactosyl-N-acetyl-D-galactosaminyl-(N-acetylneuraminyl)-D-galactosyl-D-glucosylceramide + H2O <=> N-Acetyl-D-galactosaminyl-(N-acetylneuraminyl)-D-galactosyl-D-glucosylceramide + D-Galactose (R04633, EC 3.2.1.23). Catalysed by beta-galactosidase: 113854216.
N-Acetyl-D-galactosaminyl-(N-acetylneuraminyl)-D-galactosyl-D-glucosylceramide => GM3. N-Acetyl-D-galactosaminyl-(N-acetylneuraminyl)-D-galactosyl-D-glucosylceramide + H2O <=> GM3 + N-Acetyl-D-galactosamine (R04586, EC 3.2.1.52). Catalysed by hexosaminidase: 113854558, 113856167, 113861412, 113872928.
GA1 => GA2. GA1 + H2O <=> GA2 + D-Galactose (R05112, EC 3.2.1.23). Catalysed by beta-galactosidase: 113854216.
GA2 => Lactosylceramide. GA2 + H2O <=> Lactosylceramide + N-Acetyl-D-galactosamine (R03492, EC 3.2.1.52). Catalysed by hexosaminidase: 113854558, 113856167, 113861412, 113872928.
D-Glucosylsphingosine => Sphingosine. D-Glucosylsphingosine + H2O <=> D-Glucose + Sphingosine (R13178, EC 3.2.1.45). Catalysed by non-lysosomal glucosylceramidase: 113846602, 113872137.

Other genes on the map:
113858241: proactivator polypeptide-like 1 [K12382]
113861863: proactivator polypeptide-like 1 [K12382]
113861864: proactivator polypeptide-like 1 [K12382]

The pathway described above: Sphingolipid metabolism - Abrus precatorius (Indian licorice)
KEGG pathway aprc00600
Class: Metabolism > Lipid metabolism

Modules complete in this genome:
Sphingosine biosynthesis (M00099)
Sphingosine degradation (M00100)
Ceramide biosynthesis (M00094)
